Glycerophospholipid metabolism in Brachyspira aalborgi PC4580III (part 1 of 2)
Subsystem of AGORA2 Brachyspira aalborgi PC4580III, a genome-scale metabolic model of Brachyspira aalborgi PC4580III, version 2.01. It holds 135 reactions and 14 genes.

- 14-methyl-hexa-decanoyl-ACP + CoA <-> acyl carrier protein + fa12coa,Anteiso-C17:0 CoA Anteisoheptadecanoyl-CoA in the cytosol. 14-methyl-hexa-decanoyl-ACP[acyl-carrier-protein] transferase (EC 2.3.1.180), encoded by Brachyspira_aalborgi_PC4580III__.RAST.CDS.2293. MetaNetX MNXR53361.
- 2-methylbutanoyl-CoA(4-) + acyl carrier protein <-> 2-methylbutanoyl-ACP,2-methylbutyryl-ACP + CoA in the cytosol. 2-methylbutanoyl-CoA[acyl-carrier-protein] transferase (EC 2.3.1.180), encoded by Brachyspira_aalborgi_PC4580III__.RAST.CDS.2293. MetaNetX MNXR53357.
- 12-methyl-tetra-decanoyl-ACP + CoA <-> acyl carrier protein + fa4coa,Anteiso-C15:0 CoA Anteisopentadecanoyl-CoA in the cytosol. 12-methyl-tetra-decanoyl-ACP[acyl-carrier-protein] transferase (EC 2.3.1.180), encoded by Brachyspira_aalborgi_PC4580III__.RAST.CDS.2293. MetaNetX MNXR53360.
- acyl carrier protein + isobutyryl-CoA(4-) <-> 2-methylpropionyl-ACP,isobutyryl-ACP + CoA in the cytosol. 2-methylpropionyl-CoA[acyl-carrier-protein] transferase (EC 2.3.1.180), encoded by Brachyspira_aalborgi_PC4580III__.RAST.CDS.2293. MetaNetX MNXR53359.
- 14-methyl-pentadecanoyl-ACP + CoA <-> acyl carrier protein + fa6coa,Iso-C16:0 CoA Isohexadecanoyl-CoA in the cytosol. 14-methyl-pentadecanoyl-ACP[acyl-carrier-protein] transferase (EC 2.3.1.180), encoded by Brachyspira_aalborgi_PC4580III__.RAST.CDS.2293. MetaNetX MNXR53365.
- 15-methyl-hexa-decanoyl-ACP + CoA <-> acyl carrier protein + fa11coa, Iso-C17:0 CoA Isoheptadecanoyl-CoA in the cytosol. 15-methyl-hexa-decanoyl-ACP[acyl-carrier-protein] transferase (EC 2.3.1.180), encoded by Brachyspira_aalborgi_PC4580III__.RAST.CDS.2293. MetaNetX MNXR53363.
- 13-methyl-tetra-decanoyl-ACP + CoA <-> acyl carrier protein + fa3coa,Iso-C15:0 CoA Isopentadecanoyl-CoA in the cytosol. 13-methyl-tetra-decanoyl-ACP[acyl-carrier-protein] transferase (EC 2.3.1.180), encoded by Brachyspira_aalborgi_PC4580III__.RAST.CDS.2293. MetaNetX MNXR53362.
- 12-methyl-tridecanoyl-ACP + CoA <-> acyl carrier protein + fa1coa,Iso-C14:0 CoA Isotetradecanoyl-CoA in the cytosol. 12-methyl-tridecanoyl-ACP[acyl-carrier-protein] transferase (EC 2.3.1.180), encoded by Brachyspira_aalborgi_PC4580III__.RAST.CDS.2293. MetaNetX MNXR53364.
- acyl carrier protein + Isovaleryl-CoA <-> 3-methylbutanoyl-ACP,isovaleryl-ACP + CoA in the cytosol. 3-methylbutanoyl-CoA[acyl-carrier-protein] transferase (EC 2.3.1.180), encoded by Brachyspira_aalborgi_PC4580III__.RAST.CDS.2293. MetaNetX MNXR53358.
- CoA + Palmitoyl-ACP (n-C16:0ACP) <-> acyl carrier protein + Palmitoyl-CoA (n-C16:0CoA) in the cytosol. hexadecanoyl-ACP[acyl-carrier-protein] transferase (EC 2.3.1.180), encoded by Brachyspira_aalborgi_PC4580III__.RAST.CDS.2293. MetaNetX MNXR78083.
- CoA + Octadecanoyl-ACP (n-C18:0ACP) <-> acyl carrier protein + Stearoyl-CoA (n-C18:0CoA) in the cytosol. stearyl-ACP[acyl-carrier-protein] transferase (EC 2.3.1.180), encoded by Brachyspira_aalborgi_PC4580III__.RAST.CDS.2293. MetaNetX MNXR53368.
- CoA + Myristoyl-ACP (n-C14:0ACP) <-> acyl carrier protein + Tetradecanoyl-CoA (n-C14:0CoA) in the cytosol. tetradecanoyl-ACP[acyl-carrier-protein] transferase (EC 2.3.1.180), encoded by Brachyspira_aalborgi_PC4580III__.RAST.CDS.2293. MetaNetX MNXR53366.
- 1-tetradecanoyl-sn-glycerol 3-phosphate + Tetradecanoyl-CoA (n-C14:0CoA) -> CoA + 1,2-ditetradecanoyl-sn-glycerol 3-phosphate in the cytosol. myristoyl-1-acylglycerol-3-phosphate O-acyltransferase (EC 2.3.1.51), encoded by Brachyspira_aalborgi_PC4580III__.RAST.CDS.1425. MetaNetX MNXR94333.
- CTP + H+ + 1,2-ditetradecanoyl-sn-glycerol 3-phosphate -> CDP-1,2-ditetradecanoylglycerol + Diphosphate in the cytosol. CDP-diacylglycerol synthetase (n-C14:0) (EC 2.7.7.41), encoded by Brachyspira_aalborgi_PC4580III__.RAST.CDS.625. MetaNetX MNXR82152.
- CDP-1,2-ditetradecanoylglycerol + Glycerol 3-phosphate -> CMP + H+ + Phosphatidylglycerophosphate (ditetradecanoyl, n-C14:0) in the cytosol. Phosphatidylglycerol synthase (n-C14:0) (EC 2.7.8.5), encoded by Brachyspira_aalborgi_PC4580III__.RAST.CDS.2149 or Brachyspira_aalborgi_PC4580III__.RAST.CDS.451. MetaNetX MNXR69693.
- 1-octadecanoyl-sn-glycerol 3-phosphate + Stearoyl-CoA (n-C18:0CoA) -> CoA + 1,2-dioctadecanoyl-sn-glycerol 3-phosphate in the cytosol. stearoyl-1-acylglycerol-3-phosphate O-acyltransferase (EC 2.3.1.51), encoded by Brachyspira_aalborgi_PC4580III__.RAST.CDS.1425. MetaNetX MNXR94334.
- CTP + H+ + 1,2-dioctadecanoyl-sn-glycerol 3-phosphate -> CDP-1,2-dioctadecanoylglycerol + Diphosphate in the cytosol. CDP-diacylglycerol synthetase (n-C18:0) (EC 2.7.7.41), encoded by Brachyspira_aalborgi_PC4580III__.RAST.CDS.625. MetaNetX MNXR82154.
- CDP-1,2-dioctadecanoylglycerol + Glycerol 3-phosphate -> CMP + H+ + Phosphatidylglycerophosphate (dioctadecanoyl, n-C18:0) in the cytosol. Phosphatidylglycerol synthase (n-C18:0) (EC 2.7.8.5), encoded by Brachyspira_aalborgi_PC4580III__.RAST.CDS.451 or Brachyspira_aalborgi_PC4580III__.RAST.CDS.2149. MetaNetX MNXR69698.
- H2O + Phosphatidylglycerophosphate (dioctadecanoyl, n-C18:0) -> Phosphatidylglycerol (dioctadecanoyl, n-C18:0) + phosphate in the cytosol. phosphatidylglycerol phosphate phosphatase (n-C18:0) (EC 3.1.3.27), no gene assigned. MetaNetX MNXR69686.
- 2 Phosphatidylglycerol (dioctadecanoyl, n-C18:0) <-> cardiolipin (tetraoctadecanoyl, n-C18:0) + Glycerol in the cytosol. stearoyl-cardiolipin synthase (EC 2.7.8.-), encoded by Brachyspira_aalborgi_PC4580III__.RAST.CDS.1879. MetaNetX MNXR80555.
- 2 Phosphatidylglycerol (ditetradecanoyl, n-C14:0) <-> cardiolipin (tetratetradecanoyl, n-C14:0) + Glycerol in the cytosol. myristoyl-cardiolipin synthase (EC 2.7.8.-), encoded by Brachyspira_aalborgi_PC4580III__.RAST.CDS.1879. MetaNetX MNXR94338.
- 2 Phosphatidylglycerol (dihexadecanoyl, n-C16:0) <-> cardiolipin (tetrahexadecanoyl, n-C16:0) + Glycerol in the cytosol. palmitoyl-cardiolipin synthase (EC 2.7.8.-), encoded by Brachyspira_aalborgi_PC4580III__.RAST.CDS.1879. MetaNetX MNXR80553.
- 2 Phosphatidylglycerol (12-methyl-tetradecanoyl, anteiso-C15) <-> cardiolipin (12-methyl-tetradecanoyl, anteiso-C15) + Glycerol in the cytosol. anteisopentadecanoyl-cardiolipin synthase (EC 2.7.8.-), encoded by Brachyspira_aalborgi_PC4580III__.RAST.CDS.1879. MetaNetX MNXR80560.
- 2 Phosphatidylglycerol (14-methyl-hexadecanoyl, anteiso-C17) <-> cardiolipin (14-methyl-hexadecanoyl, anteiso-C17) + Glycerol in the cytosol. anteisoheptadecanoyl-cardiolipin synthase (EC 2.7.8.-), encoded by Brachyspira_aalborgi_PC4580III__.RAST.CDS.1879. MetaNetX MNXR80557.
- 2 Phosphatidylglycerol (12-methyltridecanoyl, iso-C14) <-> cardiolipin (12-methyl-tridecanoyl, iso-C14) + Glycerol in the cytosol. isotetradecanoyl-cardiolipin synthase (EC 2.7.8.-), encoded by Brachyspira_aalborgi_PC4580III__.RAST.CDS.1879. MetaNetX MNXR80558.
- 2 Phosphatidylglycerol (13-methyltetradecanoyl, iso-C15) <-> cardiolipin (13-methyl-tetradecanoyl, iso-C15) + Glycerol in the cytosol. isopentadecanoyl-cardiolipin synthase (EC 2.7.8.-), encoded by Brachyspira_aalborgi_PC4580III__.RAST.CDS.1879. MetaNetX MNXR80559.
- 2 Phosphatidylglycerol (14-methylpentadecanoyl, iso-C16) <-> cardiolipin (14-methyl-pentadecanoyl, iso-C16) + Glycerol in the cytosol. isohexadecanoyl-cardiolipin synthase (EC 2.7.8.-), encoded by Brachyspira_aalborgi_PC4580III__.RAST.CDS.1879. MetaNetX MNXR80561.
- 2 Phosphatidylglycerol (15-methyl-hexadecanoyl, iso-C17) <-> cardiolipin (15-methyl-hexadecanoyl, iso-C17) + Glycerol in the cytosol. isoheptadecanoyl-cardiolipin synthase (EC 2.7.8.-), encoded by Brachyspira_aalborgi_PC4580III__.RAST.CDS.1879. MetaNetX MNXR80556.
- Glycerol + NAD+ -> glycerone + H+ + NADH in the cytosol. Glycerol dehydrogenase (EC 1.1.1.6), encoded by Brachyspira_aalborgi_PC4580III__.RAST.CDS.253. MetaNetX MNXR69172.
- ATP + Glycerol -> ADP + Glycerol 3-phosphate + H+ in the cytosol. Glycerol Kinase (EC 2.7.1.30), encoded by Brachyspira_aalborgi_PC4580III__.RAST.CDS.1167. Rhea 21647; KEGG R00847; MetaNetX MNXR100348.
- Dodecanoyl-ACP (n-C12:0ACP) + Glycerol 3-phosphate -> 1-acyl-sn-glycerol 3-phosphate(2-) + acyl carrier protein in the cytosol. glycerol-3-phosphate acyltransferase (C12:0) (EC 2.3.1.15), encoded by Brachyspira_aalborgi_PC4580III__.RAST.CDS.1881 and Brachyspira_aalborgi_PC4580III__.RAST.CDS.1102. MetaNetX MNXR55513.
- 1-acyl-sn-glycerol 3-phosphate(2-) + Dodecanoyl-ACP (n-C12:0ACP) -> acyl carrier protein + 1,2-didodecanoyl-sn-glycerol 3-phosphate in the cytosol. 1-tetradecanoyl-sn-glycerol 3-phosphate O-acyltransferase (n-C12:0) (EC 2.3.1.51), encoded by Brachyspira_aalborgi_PC4580III__.RAST.CDS.1425. MetaNetX MNXR68311.
- CTP + H+ + 1,2-didodecanoyl-sn-glycerol 3-phosphate -> CDP-1,2-didodecanoylglycerol + Diphosphate in the cytosol. CDP-diacylglycerol synthetase (n-C12:0) (EC 2.7.7.41), encoded by Brachyspira_aalborgi_PC4580III__.RAST.CDS.625. MetaNetX MNXR68647.
- CDP-1,2-didodecanoylglycerol + Glycerol 3-phosphate -> CMP + H+ + Phosphatidylglycerophosphate (didodecanoyl, n-C12:0) in the cytosol. Phosphatidylglycerol synthase (n-C12:0) (EC 2.7.8.5), encoded by Brachyspira_aalborgi_PC4580III__.RAST.CDS.2149 or Brachyspira_aalborgi_PC4580III__.RAST.CDS.451. MetaNetX MNXR69692.
- 1-acyl-sn-glycerol 3-phosphate(2-) + H2O -> laurate + Glycerol 3-phosphate + H+ in the cytosol. Lysophospholipase L1 (2-acylglycerophosphotidate, n-C12:0) (EC 3.1.1.5), encoded by Brachyspira_aalborgi_PC4580III__.RAST.CDS.1441. MetaNetX MNXR3269.
- Glycerol 3-phosphate + Myristoyl-ACP (n-C14:0ACP) -> 1-tetradecanoyl-sn-glycerol 3-phosphate + acyl carrier protein in the cytosol. glycerol-3-phosphate acyltransferase (C14:0) (EC 2.3.1.15), encoded by Brachyspira_aalborgi_PC4580III__.RAST.CDS.1881 and Brachyspira_aalborgi_PC4580III__.RAST.CDS.1102. MetaNetX MNXR69065.
- 1-tetradecanoyl-sn-glycerol 3-phosphate + Myristoyl-ACP (n-C14:0ACP) -> acyl carrier protein + 1,2-ditetradecanoyl-sn-glycerol 3-phosphate in the cytosol. 1-tetradecanoyl-sn-glycerol 3-phosphate O-acyltransferase (n-C14:0) (EC 2.3.1.51), encoded by Brachyspira_aalborgi_PC4580III__.RAST.CDS.1425. MetaNetX MNXR81582.
- 1-tetradecanoyl-sn-glycerol 3-phosphate + H2O -> Glycerol 3-phosphate + H+ + tetradecanoate (n-C14:0) in the cytosol. Lysophospholipase L1 (2-acylglycerophosphotidate, n-C14:0) (EC 3.1.1.5), encoded by Brachyspira_aalborgi_PC4580III__.RAST.CDS.1441. MetaNetX MNXR3270.
- Glycerol 3-phosphate + cis-tetradec-7-enoyl-[acyl-carrier protein] (n-C14:1) -> 1-tetradec-7-enoyl-sn-glycerol 3-phosphate + acyl carrier protein in the cytosol. glycerol-3-phosphate acyltransferase (C14:1) (EC 2.3.1.15), encoded by Brachyspira_aalborgi_PC4580III__.RAST.CDS.1881 and Brachyspira_aalborgi_PC4580III__.RAST.CDS.1102. MetaNetX MNXR69066.
- 1-tetradec-7-enoyl-sn-glycerol 3-phosphate + cis-tetradec-7-enoyl-[acyl-carrier protein] (n-C14:1) -> acyl carrier protein + 1,2-ditetradec-7-enoyl-sn-glycerol 3-phosphate in the cytosol. 1-tetradec-7-enoyl-sn-glycerol 3-phosphate O-acyltransferase (n-C14:1) (EC 2.3.1.51), encoded by Brachyspira_aalborgi_PC4580III__.RAST.CDS.1425. MetaNetX MNXR68313.
- CTP + H+ + 1,2-ditetradec-7-enoyl-sn-glycerol 3-phosphate -> CDP-1,2-ditetradec-7-enoylglycerol + Diphosphate in the cytosol. CDP-diacylglycerol synthetase (n-C14:1) (EC 2.7.7.41), encoded by Brachyspira_aalborgi_PC4580III__.RAST.CDS.625. MetaNetX MNXR68649.
- CDP-1,2-ditetradec-7-enoylglycerol + Glycerol 3-phosphate -> CMP + H+ + Phosphatidylglycerophosphate (ditetradec-7-enoyl, n-C14:1) in the cytosol. Phosphatidylglycerol synthase (n-C14:1) (EC 2.7.8.5), encoded by Brachyspira_aalborgi_PC4580III__.RAST.CDS.2149 or Brachyspira_aalborgi_PC4580III__.RAST.CDS.451. MetaNetX MNXR69694.
- 1-tetradec-7-enoyl-sn-glycerol 3-phosphate + H2O -> Glycerol 3-phosphate + H+ + tetradecenoate (n-C14:1) in the cytosol. Lysophospholipase L1 (2-acylglycerophosphotidate, n-C14:1) (EC 3.1.1.5), encoded by Brachyspira_aalborgi_PC4580III__.RAST.CDS.1441. MetaNetX MNXR69333.
- Glycerol 3-phosphate + Palmitoyl-ACP (n-C16:0ACP) -> 1-hexadecanoyl-sn-glycerol 3-phosphate + acyl carrier protein in the cytosol. glycerol-3-phosphate acyltransferase (C16:0) (EC 2.3.1.15), encoded by Brachyspira_aalborgi_PC4580III__.RAST.CDS.1881 and Brachyspira_aalborgi_PC4580III__.RAST.CDS.1102. MetaNetX MNXR69067.
- 1-hexadecanoyl-sn-glycerol 3-phosphate + Palmitoyl-CoA (n-C16:0CoA) -> CoA + 1,2-dihexadecanoyl-sn-glycerol 3-phosphate in the cytosol. palmitoyl-1-acylglycerol-3-phosphate O-acyltransferase (EC 2.3.1.51), encoded by Brachyspira_aalborgi_PC4580III__.RAST.CDS.1425. MetaNetX MNXR94332.
- CTP + H+ + 1,2-dihexadecanoyl-sn-glycerol 3-phosphate -> CDP-1,2-dihexadecanoylglycerol + Diphosphate in the cytosol. CDP-diacylglycerol synthetase (n-C16:0) (EC 2.7.7.41), encoded by Brachyspira_aalborgi_PC4580III__.RAST.CDS.625. MetaNetX MNXR82153.
- CDP-1,2-dihexadecanoylglycerol + Glycerol 3-phosphate -> CMP + H+ + Phosphatidylglycerophosphate (dihexadecanoyl, n-C16:0) in the cytosol. Phosphatidylglycerol synthase (n-C16:0) (EC 2.7.8.5), encoded by Brachyspira_aalborgi_PC4580III__.RAST.CDS.451 or Brachyspira_aalborgi_PC4580III__.RAST.CDS.2149. MetaNetX MNXR69695.
- 1-hexadecanoyl-sn-glycerol 3-phosphate + Palmitoyl-ACP (n-C16:0ACP) -> acyl carrier protein + 1,2-dihexadecanoyl-sn-glycerol 3-phosphate in the cytosol. 1-hexadecanoyl-sn-glycerol 3-phosphate O-acyltransferase (n-C16:0) (EC 2.3.1.51), encoded by Brachyspira_aalborgi_PC4580III__.RAST.CDS.1425. MetaNetX MNXR81583.
- 1-hexadecanoyl-sn-glycerol 3-phosphate + H2O -> Glycerol 3-phosphate + H+ + Hexadecanoate (n-C16:0) in the cytosol. Lysophospholipase L1 (2-acylglycerophosphotidate, n-C16:0) (EC 3.1.1.5), encoded by Brachyspira_aalborgi_PC4580III__.RAST.CDS.1441. MetaNetX MNXR69334.
- Glycerol 3-phosphate + cis-hexadec-9-enoyl-[acyl-carrier protein] (n-C16:1) -> 1-hexadec-9-enoyl-sn-glycerol 3-phosphate + acyl carrier protein in the cytosol. glycerol-3-phosphate acyltransferase (C16:1) (EC 2.3.1.15), encoded by Brachyspira_aalborgi_PC4580III__.RAST.CDS.1881 and Brachyspira_aalborgi_PC4580III__.RAST.CDS.1102. MetaNetX MNXR82925.
- 1-hexadec-9-enoyl-sn-glycerol 3-phosphate + cis-hexadec-9-enoyl-[acyl-carrier protein] (n-C16:1) -> acyl carrier protein + 1,2-dihexadec-9-enoyl-sn-glycerol 3-phosphate in the cytosol. 1-hexadec-7-enoyl-sn-glycerol 3-phosphate O-acyltransferase (n-C16:1) (EC 2.3.1.51), encoded by Brachyspira_aalborgi_PC4580III__.RAST.CDS.1425. MetaNetX MNXR81585.
- CTP + H+ + 1,2-dihexadec-9-enoyl-sn-glycerol 3-phosphate -> CDP-1,2-dihexadec-9-enoylglycerol + Diphosphate in the cytosol. CDP-diacylglycerol synthetase (n-C16:1) (EC 2.7.7.41), encoded by Brachyspira_aalborgi_PC4580III__.RAST.CDS.625. MetaNetX MNXR68652.
- CDP-1,2-dihexadec-9-enoylglycerol + Glycerol 3-phosphate -> CMP + H+ + Phosphatidylglycerophosphate (dihexadec-9-enoyl, n-C16:1) in the cytosol. Phosphatidylglycerol synthase (n-C16:1) (EC 2.7.8.5), encoded by Brachyspira_aalborgi_PC4580III__.RAST.CDS.451 or Brachyspira_aalborgi_PC4580III__.RAST.CDS.2149. MetaNetX MNXR69697.
- 1-hexadec-9-enoyl-sn-glycerol 3-phosphate + H2O -> Glycerol 3-phosphate + H+ + Hexadecenoate (n-C16:1) in the cytosol. Lysophospholipase L1 (2-acylglycerophosphotidate, n-C16:1) (EC 3.1.1.5), encoded by Brachyspira_aalborgi_PC4580III__.RAST.CDS.1441. MetaNetX MNXR80380.
- Glycerol 3-phosphate + Octadecanoyl-ACP (n-C18:0ACP) -> 1-octadecanoyl-sn-glycerol 3-phosphate + acyl carrier protein in the cytosol. glycerol-3-phosphate acyltransferase (C18:0) (EC 2.3.1.15), encoded by Brachyspira_aalborgi_PC4580III__.RAST.CDS.1881 and Brachyspira_aalborgi_PC4580III__.RAST.CDS.1102. MetaNetX MNXR82926.
- 1-octadecanoyl-sn-glycerol 3-phosphate + Octadecanoyl-ACP (n-C18:0ACP) -> acyl carrier protein + 1,2-dioctadecanoyl-sn-glycerol 3-phosphate in the cytosol. 1-octadecanoyl-sn-glycerol 3-phosphate O-acyltransferase (n-C18:0) (EC 2.3.1.51), encoded by Brachyspira_aalborgi_PC4580III__.RAST.CDS.1425. MetaNetX MNXR81586.
- 1-octadecanoyl-sn-glycerol 3-phosphate + H2O -> Glycerol 3-phosphate + H+ + octadecanoate (n-C18:0) in the cytosol. Lysophospholipase L1 (2-acylglycerophosphotidate, n-C18:0) (EC 3.1.1.5), encoded by Brachyspira_aalborgi_PC4580III__.RAST.CDS.1441. MetaNetX MNXR69336.
- Glycerol 3-phosphate + cis-octadec-11-enoyl-[acyl-carrier protein] (n-C18:1) -> 1-octadec-11-enoyl-sn-glycerol 3-phosphate + acyl carrier protein in the cytosol. glycerol-3-phosphate acyltransferase (C18:1) (EC 2.3.1.15), encoded by Brachyspira_aalborgi_PC4580III__.RAST.CDS.1881 and Brachyspira_aalborgi_PC4580III__.RAST.CDS.1102. MetaNetX MNXR82928.
- 1-octadec-11-enoyl-sn-glycerol 3-phosphate + cis-octadec-11-enoyl-[acyl-carrier protein] (n-C18:1) -> acyl carrier protein + 1,2-dioctadec-11-enoyl-sn-glycerol 3-phosphate in the cytosol. 1-octadec-7-enoyl-sn-glycerol 3-phosphate O-acyltransferase (n-C18:1) (EC 2.3.1.51), encoded by Brachyspira_aalborgi_PC4580III__.RAST.CDS.1425. MetaNetX MNXR81588.
- CTP + H+ + 1,2-dioctadec-11-enoyl-sn-glycerol 3-phosphate -> CDP-1,2-dioctadec-11-enoylglycerol + Diphosphate in the cytosol. CDP-diacylglycerol synthetase (n-C18:1) (EC 2.7.7.41), encoded by Brachyspira_aalborgi_PC4580III__.RAST.CDS.625. MetaNetX MNXR68654.
- CDP-1,2-dioctadec-11-enoylglycerol + Glycerol 3-phosphate -> CMP + H+ + Phosphatidylglycerophosphate (dioctadec-11-enoyl, n-C18:1) in the cytosol. Phosphatidylglycerol synthase (n-C18:1) (EC 2.7.8.5), encoded by Brachyspira_aalborgi_PC4580III__.RAST.CDS.2149 or Brachyspira_aalborgi_PC4580III__.RAST.CDS.451. MetaNetX MNXR69699.
- 1-octadec-11-enoyl-sn-glycerol 3-phosphate + H2O -> Glycerol 3-phosphate + H+ + octadecenoate (n-C18:1) in the cytosol. Lysophospholipase L1 (2-acylglycerophosphotidate, n-C18:1) (EC 3.1.1.5), encoded by Brachyspira_aalborgi_PC4580III__.RAST.CDS.1441. MetaNetX MNXR69337.
- fa4coa,Anteiso-C15:0 CoA Anteisopentadecanoyl-CoA + Glycerol 3-phosphate + H+ -> 1-anteisopentadecanoyl-sn-glycerol 3-phosphate (12-methyl-tetradecanoyl, anteiso-C15) + CoA in the cytosol. anteisopentadecanoyl-glycerol-3-phosphate O-acyltransferase (EC 2.3.1.15), encoded by Brachyspira_aalborgi_PC4580III__.RAST.CDS.1102 and Brachyspira_aalborgi_PC4580III__.RAST.CDS.1881. MetaNetX MNXR28666.
- 1-anteisopentadecanoyl-sn-glycerol 3-phosphate (12-methyl-tetradecanoyl, anteiso-C15) + fa4coa,Anteiso-C15:0 CoA Anteisopentadecanoyl-CoA -> CoA + H+ + 1,2-dianteisopentadecanoyl-sn-glycerol 3-phosphate (12-methyl-tetradecanoyl, anteiso-C15) in the cytosol. anteisopentadecanoyl-1-acylglycerol-3-phosphate O-acyltransferase (EC 2.3.1.51), encoded by Brachyspira_aalborgi_PC4580III__.RAST.CDS.1425. MetaNetX MNXR28675.
- CTP + H+ + 1,2-dianteisopentadecanoyl-sn-glycerol 3-phosphate (12-methyl-tetradecanoyl, anteiso-C15) -> CDP-1,2-dianteisopentadecanoylglycerol (12-methyl-tetradecanoyl, anteiso-C15) + Diphosphate in the cytosol. anteisopentadecanoyl-phosphatidate cytidylyltransferase (EC 2.7.7.41), encoded by Brachyspira_aalborgi_PC4580III__.RAST.CDS.625. MetaNetX MNXR80505.
- CDP-1,2-dianteisopentadecanoylglycerol (12-methyl-tetradecanoyl, anteiso-C15) + Glycerol 3-phosphate -> CMP + H+ + Phosphatidylglycerophosphate (12-methyl-tetradecanoyl, anteiso-C15) in the cytosol. anteisopentadecanoyl-CDPdiacylglycerolsn-glycerol-3-phosphate 3-phosphatidyltransferase (EC 2.7.8.5), encoded by Brachyspira_aalborgi_PC4580III__.RAST.CDS.451 or Brachyspira_aalborgi_PC4580III__.RAST.CDS.2149. MetaNetX MNXR28720.
- fa12coa,Anteiso-C17:0 CoA Anteisoheptadecanoyl-CoA + Glycerol 3-phosphate -> 1-anteisoheptadecanoyl-sn-glycerol 3-phosphate (14-methyl-hexadecanoyl, anteiso-C17) + CoA in the cytosol. anteisoheptadecanoyl-glycerol-3-phosphate O-acyltransferase (EC 2.3.1.15), encoded by Brachyspira_aalborgi_PC4580III__.RAST.CDS.1102 and Brachyspira_aalborgi_PC4580III__.RAST.CDS.1881. MetaNetX MNXR28663.
- 1-anteisoheptadecanoyl-sn-glycerol 3-phosphate (14-methyl-hexadecanoyl, anteiso-C17) + fa12coa,Anteiso-C17:0 CoA Anteisoheptadecanoyl-CoA -> CoA + 1,2-dianteisoheptadecanoyl-sn-glycerol 3-phosphate (14-methyl-hexadecanoyl, anteiso-C17) in the cytosol. anteisoheptadecanoyl-1-acylglycerol-3-phosphate O-acyltransferase (EC 2.3.1.51), encoded by Brachyspira_aalborgi_PC4580III__.RAST.CDS.1425. MetaNetX MNXR28671.
- CTP + H+ + 1,2-dianteisoheptadecanoyl-sn-glycerol 3-phosphate (14-methyl-hexadecanoyl, anteiso-C17) -> CDP-1,2-dianteisoheptadecanoylglycerol (14-methyl-hexadecanoyl, anteiso-C17) + Diphosphate in the cytosol. anteisoheptadecanoyl-phosphatidate cytidylyltransferase (EC 2.7.7.41), encoded by Brachyspira_aalborgi_PC4580III__.RAST.CDS.625. MetaNetX MNXR80502.